EMBL GEMs Anaerococcus pacaensis 9403502: Oxidative Phosphorylation
Organism: Anaerococcus pacaensis 9403502
4 reactions and 7 genes.
The model file names no subsystems; reactions are grouped by the subsystem or pathway that their identifiers have in BiGG, VMH, KEGG or MetaCyc, so a group may be only a fragment of its pathway.

1. Calcium transport via ABC system (CA2abc), EC 3.6.3.8
   ATP [cytosol] + H2O [cytosol] + Calcium [extracellular space] → ADP [cytosol] + Calcium [cytosol] + H+ [cytosol] + Phosphate [cytosol]
   Genes: WP_019192256.1

2. NADH dehydrogenase (menaquinone-8 & 0 protons) (NADH10)
   H+ + Menaquinone 8 + NADH → Menaquinol 8 + NAD+  (cytosol)
   Genes: WP_019192083.1

3. NADPH Quinone Reductase (Menaquinone-8) (NADPHQR3)
   H+ + Menaquinone 8 + NADPH → Menaquinol 8 + NADP+  (cytosol)
   Genes: WP_019192083.1

4. Thioredoxin reductase (NADPH) (TRDR), EC 1.8.1.9
   H+ + NADPH + Oxidized thioredoxin → NADP+ + Reduced thioredoxin  (cytosol)
   Genes: WP_019190794.1 or WP_019191345.1 or WP_019191346.1 or WP_019191459.1 or WP_019191705.1